2-deoxy-D-ribose 1-phosphate degradation in Donacobius atricapilla

Class: Carbohydrate degradation. Proteins placed by automatic annotation (unreviewed entries).

Sub-pathway: D-glyceraldehyde 3-phosphate and acetaldehyde from 2-deoxy-alpha-D-ribose 1-phosphate
Step 2 of 2: deoxyribose-phosphate aldolase (EC 4.1.2.4). Genes: Dera (DONATR_R10051, A0A851IUV8)
  2-deoxy-D-ribose 5-phosphate = D-glyceraldehyde 3-phosphate + acetaldehyde [RHEA:12821]
